Target: WFDC10B
Organism: Homo sapiens
Evidence: text mining, prediction, high-throughput screens or automatic expansion of pathway diagrams; not curated as such by hand
Identifier: Q8IUB3
Protein name: Protein WFDC10B

Text-mined or predicted regulation:
1. Transcription factors without a cited paper, each regulates transcription of WFDC10B: CTCF, FOXA1, GATA3, TFAP2C [PAZAR, DoRothEA confidence D]

Intercellular roles and location: ecm, secreted, secreted peptidase inhibitor